Organism: Daucus carota
Source: MapMan bin assignment (PLAZA 5.0)

Genes assigned to this bin (1):
- DCAR_005541

MapMan bin: RNA processing > organelle machinery > post-transcriptional gene expression regulation > mitochondrial transcript stability factor (MTSF1)
Identifier: 16.11.5.7
Parent bin: RNA processing > organelle machinery > post-transcriptional gene expression regulation
